Protein homeostasis > ubiquitin-proteasome system > ubiquitin-fold protein deconjugation > ubiquitin deconjugation > OTU deubiquitinase activities > deubiquitinase (OTU3-4)
Malus domestica, MapMan bin assignment (PLAZA 5.0)

Identifier: 19.2.3.1.2.3
Parent bin: Protein homeostasis > ubiquitin-proteasome system > ubiquitin-fold protein deconjugation > ubiquitin deconjugation > OTU deubiquitinase activities

Genes assigned to this bin (5):
MD02G1245100, MD04G1146300, MD12G1159500, MD14G1063700, MD16G1115500
